Organism: Tripterygium wilfordii
Source: MapMan bin assignment (PLAZA 5.0)

Genes assigned to this bin (1):
- TWI53G1444

MapMan bin: Cell cycle organisation > organelle division > plastid division > FtsZ ring placement > assembly factor (ARC3)
Identifier: 13.6.1.2.4
Parent bin: Cell cycle organisation > organelle division > plastid division > FtsZ ring placement
